Organism: Pterulicium gracile. Proteins placed by automatic annotation (unreviewed entries).

Member: tRNA carboxymethyluridine synthase (EC 2.3.1.311). Genes: BDV98DRAFT_646922 (A0A5C3R3H0)
  uridine(34) in tRNA + acetyl-CoA + S-adenosyl-L-methionine + H2O = 5-(carboxymethyl)uridine(34) in tRNA + 5'-deoxyadenosine + L-methionine + CoA + 2 H(+) [RHEA:61020]
Other members. Genes: NCS2 (BDV98DRAFT_594881, A0A5C3QD02), UBA4 (BDV98DRAFT_533137, A0A5C3QFA1), BDV98DRAFT_527445 (A0A5C3QLU8), BDV98DRAFT_406561 (A0A5C3QPX7), NCS6 (BDV98DRAFT_569320, A0A5C3QQK1), URM1 (BDV98DRAFT_654431, A0A5C3QRA9), BDV98DRAFT_559555 (A0A5C3QWX4), BDV98DRAFT_229462 (A0A5C3QY17), BDV98DRAFT_647699 (A0A5C3QZD5)

Pathway: 5-methoxycarbonylmethyl-2-thiouridine-tRNA biosynthesis (trna modification) in Pterulicium gracile.
